# Solute transport > carrier-mediated transport > maltose transporter (MEX)

Organism: Cenchrus purpureus
Source: MapMan bin assignment (PLAZA 5.0)

Genes assigned to this bin (4):
- GWHGAORA062977
- GWHGAORA057332
- GWHGAORA062953
- GWHGAORA021554

Identifier: 24.2.14
Parent bin: Solute transport > carrier-mediated transport
